Secondary metabolism > betaines
Solanum lycopersicum, MapMan bin assignment (MapMan store resource 539)

Identifier: 9.3
Parent bin: Secondary metabolism
Child terms with annotated genes: Secondary metabolism > betaines > glycinebetaine biosynthesis (4)

Secondary metabolism > betaines > glycinebetaine biosynthesis (4):
ADH10A9 amadh2 LOC101249833 Solyc07g008300
